Tetrahydrofolate biosynthesis in Trinickia caryophylli

Class: Cofactor biosynthesis. Proteins placed by automatic annotation (unreviewed entries).

Sub-pathway: 7,8-dihydrofolate from 2-amino-4-hydroxy-6-hydroxymethyl-7,8-dihydropteridine diphosphate and 4-aminobenzoate
Step 1 of 2: dihydropteroate synthase (EC 2.5.1.15). Genes: SAMN06295900_101616 (A0A1X7CMS6)
  (7,8-dihydropterin-6-yl)methyl diphosphate + 4-aminobenzoate = 7,8-dihydropteroate + diphosphate [RHEA:19949]
Step 2 of 2: tetrahydrofolate synthase (EC 6.3.2.17); dihydrofolate synthase (EC 6.3.2.12). Genes: SAMN06295900_105383 (A0A1X7EHM7)
  (6S)-5,6,7,8-tetrahydrofolyl-(gamma-L-Glu)(n) + L-glutamate + ATP = (6S)-5,6,7,8-tetrahydrofolyl-(gamma-L-Glu)(n+1) + ADP + phosphate + H(+) [RHEA:10580]
  7,8-dihydropteroate + L-glutamate + ATP = 7,8-dihydrofolate + ADP + phosphate + H(+) [RHEA:23584]
  10-formyltetrahydrofolyl-(gamma-L-Glu)(n) + L-glutamate + ATP = 10-formyltetrahydrofolyl-(gamma-L-Glu)(n+1) + ADP + phosphate + H(+) [RHEA:51904]
  (6R)-5,10-methylenetetrahydrofolyl-(gamma-L-Glu)(n) + L-glutamate + ATP = (6R)-5,10-methylenetetrahydrofolyl-(gamma-L-Glu)(n+1) + ADP + phosphate + H(+) [RHEA:51912]

Sub-pathway: 5,6,7,8-tetrahydrofolate from 7,8-dihydrofolate
Step 1 of 1: dihydrofolate reductase (EC 1.5.1.3). Genes: SAMN06295900_10418 (A0A1X7DU63)
  (6S)-5,6,7,8-tetrahydrofolate + NADP(+) = 7,8-dihydrofolate + NADPH + H(+) [RHEA:15009]

Not placed at a step:
Other members. Genes: SAMN06295900_101211 (A0A1X7CDF3)
